Pathway: Sulfur relay system - Kordia antarctica
KEGG pathway kan04122
Organism: Kordia antarctica (Prokaryotes > Bacteria > Bacteroidota > Kordia)
Derived from the reference map by orthology, which does not show that the pathway is active here.
Class: Genetic Information Processing > Folding, sorting and degradation

## Interactions and regulation (reference wiring, genes placed by orthology)
  Key: -> activation, -| inhibition, => induced expression, =| repressed expression, --- binding, -+- dissociation, ..> indirect effect, -/- lost interaction, ... state change.
  iscS -> sseA
  iscS -> moeB_1/moeB_2

## Genes
  iscS (IMCC3317_14650): Cysteine desulfurase IscS [K04487; EC 2.8.1.7]
  sseA (IMCC3317_03090): 3-mercaptopyruvate sulfurtransferase [K01011; EC 2.8.1.1, 2.8.1.2]
  mnmA (IMCC3317_43240): tRNA-specific 2-thiouridylase MnmA [K00566; EC 2.8.1.13]
  moeB_1 (IMCC3317_17870): Molybdopterin-synthase adenylyltransferase [K21029; EC 2.7.7.80]
  moeB_2 (IMCC3317_25900): Molybdopterin-synthase adenylyltransferase [K21147; EC 2.7.7.80, 2.7.7.-, 2.8.1.11, 2.8.1.-]
